MapMan bin: Protein homeostasis > proteolysis > serine-type peptidase activities > S8-class protease (subtilisin) families > protease (SBT5)
Species: Secale cereale
Database: MapMan bin assignment (PLAZA 5.0)
Identifier: 19.4.2.1.5
Parent bin: Protein homeostasis > proteolysis > serine-type peptidase activities > S8-class protease (subtilisin) families

Genes assigned to this bin (9):
GWHGASIY011079 GWHGASIY015907 GWHGASIY022488 GWHGASIY022491 GWHGASIY024138 GWHGASIY026741 GWHGASIY031545 GWHGASIY038115 GWHGASIY040457
